One subsystem of EMBL GEMs Coleofasciculus chthonoplastes PCC 7420, a genome-scale metabolic model of Coleofasciculus chthonoplastes PCC 7420: 20 reactions and 17 genes.
The model file names no subsystems; reactions are grouped by the subsystem or pathway that their identifiers have in BiGG, VMH, KEGG or MetaCyc, so a group may be only a fragment of its pathway.

- H2O + (S)-3-Hydroxyisobutyryl-CoA => CoA + H+ + 3-Hydroxy-2-methylpropanoate in the cytosol. 3-hydroxyisobutyryl-CoA hydrolase (EC 3.1.2.4), no gene assigned.
- NAD+ + 3-Hydroxy-2-methylpropanoate => H+ + NADH + (S)-Methylmalonate semialdehyde in the cytosol. 3-hydroxyisobutyrate dehydrogenase (EC 1.1.1.35), encoded by WP_006102640.1.
- O2 + 2 Isobutyryl-CoA => 2 H2O + 2 2-Methylprop-2-enoyl-CoA in the cytosol. Acyl CoA dehydrogenase  isobutyryl CoA (EC 1.3.99.2), no gene assigned.
- (R)-2,3-Dihydroxy-3-methylbutanoate => 3-Methyl-2-oxobutanoate + H2O in the cytosol. Dihydroxy-acid dehydratase (2,3-dihydroxy-3-methylbutanoate) (EC 4.2.1.9), encoded by WP_006099706.1 or WP_006104611.1.
- 3-Methyl-2-oxobutanoate + Acetyl-CoA + H2O => 3-Carboxy-3-hydroxy-4-methylpentanoate + CoA + H+ in the cytosol. 2-isopropylmalate synthase (EC 2.3.3.13), encoded by WP_006100961.1 or WP_006101349.1.
- 2-Isopropylmaleate + H2O <=> 3-Carboxy-3-hydroxy-4-methylpentanoate in the cytosol. 2-isopropylmalate hydratase (EC 4.2.1.33), encoded by WP_006103767.1 and WP_044209525.1.
- 2-Oxoglutarate + L-Valine <=> 3-Methyl-2-oxobutanoate + L-Glutamate in the cytosol. Valine transaminase (EC 2.6.1.6), encoded by WP_006105849.1.
- 3-Methyl-2-oxobutanoate + L-Alanine => Pyruvate + L-Valine in the cytosol. Valine-pyruvate aminotransferase (EC 2.6.1.66), encoded by WP_044206626.1.
- 2-Oxobutanoate + H+ + Pyruvate => (S)-2-Aceto-2-hydroxybutanoate + CO2 in the cytosol. 2-aceto-2-hydroxybutanoate synthase (EC 2.2.1.6), encoded by (WP_006103562.1 and WP_083799239.1) or (WP_006101263.1 and WP_006103562.1 and WP_044210572.1).
- (S)-2-Aceto-2-hydroxybutanoate + H+ + NADPH <=> (R)-2,3-Dihydroxy-3-methylpentanoate + NADP+ in the cytosol. Ketol-acid reductoisomerase (2-Acetolactate) (EC 1.1.1.86), encoded by WP_044207242.1.
- (R)-2,3-Dihydroxy-3-methylpentanoate => (S)-3-Methyl-2-oxopentanoate + H2O in the cytosol. Dihydroxy-acid dehydratase (2,3-dihydroxy-3-methylpentanoate) (EC 4.2.1.9), encoded by WP_006099706.1 or WP_006104611.1.
- 2-Oxoglutarate + L-Isoleucine <=> (S)-3-Methyl-2-oxopentanoate + L-Glutamate in the cytosol. Isoleucine transaminase (EC 2.6.1.42), encoded by WP_006105849.1.
- 2-Oxoglutarate + L-Leucine <=> 4-Methyl-2-oxopentanoate + L-Glutamate in the cytosol. Leucine transaminase (EC 2.6.1.67), encoded by WP_006105849.1.
- 4-Methyl-2-oxopentanoate + L-Glutamate => 2-Oxoglutarate + L-Leucine in the cytosol. Leucine transaminase (irreversible) (EC 2.6.1.67), encoded by WP_006105849.1.
- H+ + 2 Pyruvate => (S)-2-Acetolactate + CO2 in the cytosol. Acetolactate synthase (EC 2.2.1.6), encoded by (WP_006103562.1 and WP_083799239.1) or (WP_006101263.1 and WP_006103562.1 and WP_044210572.1).
- (R)-2,3-Dihydroxy-3-methylbutanoate + NADP+ <=> (S)-2-Acetolactate + H+ + NADPH in the cytosol. Ketol-acid reductoisomerase (2,3-dihydroxy-3-methylbutanoate) (EC 1.1.1.86), encoded by WP_044207242.1.
- 3-Carboxy-2-hydroxy-4-methylpentanoate + NAD+ => 3-Carboxy-4-methyl-2-oxopentanoate + H+ + NADH in the cytosol. 3-isopropylmalate dehydrogenase (EC 1.1.1.85), encoded by WP_006105770.1.
- 3-Carboxy-4-methyl-2-oxopentanoate + H+ => 4-Methyl-2-oxopentanoate + CO2 in the cytosol. 2-Oxo-4-methyl-3-carboxypentanoate decarboxylation (EC 1.1.1.85), spontaneous (no gene).
- 3-Carboxy-2-hydroxy-4-methylpentanoate <=> 2-Isopropylmaleate + H2O in the cytosol. 3-isopropylmalate dehydratase (EC 4.2.1.33), encoded by WP_006103767.1 and WP_044209525.1.
- L-Threonine => 2-Oxobutanoate + Ammonium in the cytosol. L-threonine deaminase (EC 4.3.1.19), encoded by WP_006102143.1 or WP_006104709.1.

Subsystem: Valine, leucine, and isoleucine metabolism